Organism: Erysipelothrix rhusiopathiae Fujisawa, genome GCF_000270085.1 (Erysipelotrichia); 9 of 11 orthologous groups of one pathway present.

- Cdd, Cytidine deaminase (COG0295; EC 3.5.4.5): ERH_RS04240 (WP_003773591.1, 125 aa), ERH_RS04920 (WP_013853031.1, 133 aa)
- Upp, Uracil phosphoribosyltransferase (COG0035; EC 2.4.2.9): ERH_RS08250 (WP_003774326.1, 206 aa)
- PyrR, Uracil phosphoribosyltransferase (COG2065; EC 2.4.2.9): ERH_RS00180 (WP_003774109.1, 169 aa), ERH_RS03220 (WP_003773247.1, 168 aa)
- Udk, Uridine kinase (COG0572; EC 2.7.1.48): ERH_RS02470 (WP_003773072.1, 209 aa)
- DeoA, Thymidine phosphorylase (COG0213; EC 2.4.2.4): ERH_RS05030 (WP_013853043.1, 432 aa)
- NrdB, Ribonucleotide reductase beta subunit (COG0208; EC 1.17.4.1): ERH_RS01840 (WP_003775526.1, 358 aa)
- NrdA, Ribonucleotide reductase alpha subunit (COG0209; EC 1.17.4.1): ERH_RS01835 (WP_013852631.1, 704 aa)
- Tdk, Thymidine kinase (COG1435; EC 2.7.1.21): ERH_RS08280 (WP_034886764.1, 203 aa)
- URH1, Pyrimidine-specific ribonucleoside hydrolase (COG1957; EC 3.2.2.8): ERH_RS06890 (WP_013853273.1, 309 aa), ERH_RS07540 (WP_013853360.1, 337 aa), ERH_RS07550 (WP_003774584.1, 315 aa), ERH_RS08570 (WP_013853478.1, 314 aa)
Not found in this genome: SsnA (COG0402), Udp (COG2820)

Pathway or system: Pyrimidine salvage.
